Organism: Pseudomonas fluorescens SBW25
Source: PFLU216595Cyc 22.5 (computationally predicted pathway/genome database)

Reaction steps:
1. L-threitol + NAD+ => L-erythrulose + NADH + H+ (EC 1.1.1)
   enzyme: erythritol/L-threitol dehydrogenase, encoded by PFLU_RS19505
2. L-erythrulose + ATP => L-erythrulose 4-phosphate + ADP + H+ (EC 2.7.1.209)
   no enzyme is linked to this step in the database
3. L-erythrulose 4-phosphate <=> D-erythrulose 4-phosphate (EC 5.1.3.39)
   no enzyme is linked to this step in the database
4. D-erythrulose 4-phosphate => D-erythrose 4-phosphate (EC 5.3.1.34)
   no enzyme is linked to this step in the database

Genes (1): PFLU_RS19505

The pathway described above is: L-threitol degradation

Identifier: PWY-7787
Pathway class: Sugar Alcohol Degradation
Linked pathways: D-erythrose 4-phosphate -> pentose phosphate pathway (non-oxidative branch)
Evidence: computational
